Pathway: DNA replication - Companilactobacillus allii
KEGG pathway lalw03030
Organism: Companilactobacillus allii (Prokaryotes > Bacteria > Bacilli > Companilactobacillus)
Derived from the reference map by orthology, which does not show that the pathway is active here.
Only part of this genome's gene assignments is listed here.
Class: Genetic Information Processing > Replication and repair

Genes
  ligA (BTM29_05945): DNA ligase (NAD+) [K01972; EC 6.5.1.2]
  BTM29_08190: DNA polymerase I [K02335; EC 2.7.7.7]
  BTM29_10375: DNA polymerase III subunit alpha [K02337; EC 2.7.7.7]
  BTM29_02980: single-stranded DNA-binding protein [K03111]
  polC (BTM29_08735): DNA polymerase III subunit alpha, Gram-positive type [K03763; EC 2.7.7.7]
